IMP biosynthesis via de novo pathway in Flaviflexus salsibiostraticola

Class: Purine metabolism. Proteins placed by automatic annotation (unreviewed entries).

Sub-pathway: IMP from 5-formamido-1-(5-phospho-D-ribosyl)imidazole-4-carboxamide
Step 1 of 1: IMP cyclohydrolase (EC 3.5.4.10); phosphoribosylaminoimidazolecarboxamide formyltransferase (EC 2.1.2.3). Genes: purH (EJO69_04675, A0A3Q8WT69)
  IMP + H2O = 5-formamido-1-(5-phospho-D-ribosyl)imidazole-4-carboxamide [RHEA:18445]
  (6R)-10-formyltetrahydrofolate + 5-amino-1-(5-phospho-beta-D-ribosyl)imidazole-4-carboxamide = 5-formamido-1-(5-phospho-D-ribosyl)imidazole-4-carboxamide + (6S)-5,6,7,8-tetrahydrofolate [RHEA:22192]

Sub-pathway: N(1)-(5-phospho-D-ribosyl)glycinamide from 5-phospho-alpha-D-ribose 1-diphosphate
Step 1 of 2: amidophosphoribosyltransferase (EC 2.4.2.14). Genes: purF (EJO69_07025, A0A3Q8WVK2)
  5-phospho-beta-D-ribosylamine + L-glutamate + diphosphate = 5-phospho-alpha-D-ribose 1-diphosphate + L-glutamine + H2O [RHEA:14905]
Step 2 of 2: phosphoribosylamine--glycine ligase (EC 6.3.4.13). Genes: purD (EJO69_07085, A0A3S8Z9D4)
  5-phospho-beta-D-ribosylamine + glycine + ATP = N(1)-(5-phospho-beta-D-ribosyl)glycinamide + ADP + phosphate + H(+) [RHEA:17453]

Sub-pathway: N(2)-formyl-N(1)-(5-phospho-D-ribosyl)glycinamide from N(1)-(5-phospho-D-ribosyl)glycinamide (10-formyl THF route)
Step 1 of 1: phosphoribosylglycinamide formyltransferase 1 (EC 2.1.2.2). Genes: purN (EJO69_04685, A0A3Q8WT25)
  N(1)-(5-phospho-beta-D-ribosyl)glycinamide + (6R)-10-formyltetrahydrofolate = N(2)-formyl-N(1)-(5-phospho-beta-D-ribosyl)glycinamide + (6S)-5,6,7,8-tetrahydrofolate + H(+) [RHEA:15053]

Sub-pathway: 5-amino-1-(5-phospho-D-ribosyl)imidazole from N(2)-formyl-N(1)-(5-phospho-D-ribosyl)glycinamide
Step 1 of 2: phosphoribosylformylglycinamidine synthase (EC 6.3.5.3). Genes: purL (EJO69_07065, A0A3Q8WTT6), purS (EJO69_07075, A0A3S8Z9X7)
  N(2)-formyl-N(1)-(5-phospho-beta-D-ribosyl)glycinamide + L-glutamine + ATP + H2O = 2-formamido-N(1)-(5-O-phospho-beta-D-ribosyl)acetamidine + L-glutamate + ADP + phosphate + H(+) [RHEA:17129]
Step 1 of 2: phosphoribosylformylglycinamidine synthase (EC 6.3.5.3); glutaminase (EC 3.5.1.2). Genes: purQ (EJO69_07070, A0A3Q8WTQ8)
  N(2)-formyl-N(1)-(5-phospho-beta-D-ribosyl)glycinamide + L-glutamine + ATP + H2O = 2-formamido-N(1)-(5-O-phospho-beta-D-ribosyl)acetamidine + L-glutamate + ADP + phosphate + H(+) [RHEA:17129]
  L-glutamine + H2O = L-glutamate + NH4(+) [RHEA:15889]
Step 2 of 2: phosphoribosylformylglycinamidine cyclo-ligase (EC 6.3.3.1). Genes: purM (EJO69_07020, A0A3S8Z9X2)
  2-formamido-N(1)-(5-O-phospho-beta-D-ribosyl)acetamidine + ATP = 5-amino-1-(5-phospho-beta-D-ribosyl)imidazole + ADP + phosphate + H(+) [RHEA:23032]

Sub-pathway: 5-amino-1-(5-phospho-D-ribosyl)imidazole-4-carboxylate from 5-amino-1-(5-phospho-D-ribosyl)imidazole (N5-CAIR route)
Step 1 of 2: 5-(carboxyamino)imidazole ribonucleotide synthase (EC 6.3.4.18). Genes: purK (EJO69_11330, A0A3S8ZBH0)
  5-amino-1-(5-phospho-beta-D-ribosyl)imidazole + hydrogencarbonate + ATP = 5-carboxyamino-1-(5-phospho-D-ribosyl)imidazole + ADP + phosphate + 2 H(+) [RHEA:19317]
Step 2 of 2: 5-(carboxyamino)imidazole ribonucleotide mutase (EC 5.4.99.18). Genes: purE (EJO69_11335, A0A3S8ZBF9)
  5-carboxyamino-1-(5-phospho-D-ribosyl)imidazole + H(+) = 5-amino-1-(5-phospho-D-ribosyl)imidazole-4-carboxylate [RHEA:13193]

Sub-pathway: 5-amino-1-(5-phospho-D-ribosyl)imidazole-4-carboxamide from 5-amino-1-(5-phospho-D-ribosyl)imidazole-4-carboxylate
Step 1 of 2: phosphoribosylaminoimidazolesuccinocarboxamide synthase (EC 6.3.2.6). Genes: purC (EJO69_07080, A0A3Q8WTS3)
  5-amino-1-(5-phospho-D-ribosyl)imidazole-4-carboxylate + L-aspartate + ATP = (2S)-2-[5-amino-1-(5-phospho-beta-D-ribosyl)imidazole-4-carboxamido]succinate + ADP + phosphate + 2 H(+) [RHEA:22628]
Step 2 of 2: adenylosuccinate lyase (EC 4.3.2.2). Genes: EJO69_07860 (A0A3S8Z9P9)
  (2S)-2-[5-amino-1-(5-phospho-beta-D-ribosyl)imidazole-4-carboxamido]succinate = 5-amino-1-(5-phospho-beta-D-ribosyl)imidazole-4-carboxamide + fumarate [RHEA:23920]
  N(6)-(1,2-dicarboxyethyl)-AMP = fumarate + AMP [RHEA:16853]

Sub-pathway: formate from 10-formyl-5,6,7,8-tetrahydrofolate
Step 1 of 1: formyltetrahydrofolate deformylase (EC 3.5.1.10). Genes: purU (EJO69_04610, A0A3S8Z8H1)
  (6R)-10-formyltetrahydrofolate + H2O = (6S)-5,6,7,8-tetrahydrofolate + formate + H(+) [RHEA:19833]
